Thiamine diphosphate biosynthesis in Arenibacter nanhaiticus

Class: Cofactor biosynthesis. Proteins placed by automatic annotation (unreviewed entries).

Sub-pathway: thiamine phosphate from 4-amino-2-methyl-5-diphosphomethylpyrimidine and 4-methyl-5-(2-phosphoethyl)-thiazole
Step 1 of 1: thiamine phosphate synthase (EC 2.5.1.3). Genes: thiE (SAMN04487911_10597, A0A1M6DQ64)
  2-[(2R,5Z)-2-carboxy-4-methylthiazol-5(2H)-ylidene]ethyl phosphate + 4-amino-2-methyl-5-(diphosphooxymethyl)pyrimidine + 2 H(+) = thiamine phosphate + CO2 + diphosphate [RHEA:47844]
  2-(2-carboxy-4-methylthiazol-5-yl)ethyl phosphate + 4-amino-2-methyl-5-(diphosphooxymethyl)pyrimidine + 2 H(+) = thiamine phosphate + CO2 + diphosphate [RHEA:47848]
  4-methyl-5-(2-phosphooxyethyl)-thiazole + 4-amino-2-methyl-5-(diphosphooxymethyl)pyrimidine + H(+) = thiamine phosphate + diphosphate [RHEA:22328]

Sub-pathway: thiamine diphosphate from thiamine phosphate
Step 1 of 1: thiamine-phosphate kinase (EC 2.7.4.16). Genes: thiL (SAMN04487911_101139, A0A1M6A9I2)
  thiamine phosphate + ATP = thiamine diphosphate + ADP [RHEA:15913]

Not placed at a step:
Member: phosphomethylpyrimidine synthase (EC 4.1.99.17). Genes: thiC (SAMN04487911_105101, A0A1M6DQI1)
  5-amino-1-(5-phospho-beta-D-ribosyl)imidazole + S-adenosyl-L-methionine = 4-amino-2-methyl-5-(phosphooxymethyl)pyrimidine + CO + 5'-deoxyadenosine + formate + L-methionine + 3 H(+) [RHEA:24840]
Member: thiazole synthase (EC 2.8.1.10). Genes: thiG (SAMN04487911_10596, A0A1M6DQ49)
  [ThiS sulfur-carrier protein]-C-terminal-Gly-aminoethanethioate + 2-iminoacetate + 1-deoxy-D-xylulose 5-phosphate = [ThiS sulfur-carrier protein]-C-terminal Gly-Gly + 2-[(2R,5Z)-2-carboxy-4-methylthiazol-5(2H)-ylidene]ethyl phosphate + 2 H2O + H(+) [RHEA:26297]
